XMP biosynthesis via salvage pathway in Phyllobacterium pellucidum

Class: Purine metabolism. Proteins placed by automatic annotation (unreviewed entries).

Sub-pathway: XMP from xanthine
Step 1 of 1: xanthine phosphoribosyltransferase (EC 2.4.2.22); hypoxanthine phosphoribosyltransferase (EC 2.4.2.8). Genes: gpt (HQ945_09060, A0A849VNI9)
  XMP + diphosphate = xanthine + 5-phospho-alpha-D-ribose 1-diphosphate [RHEA:10800]
  IMP + diphosphate = hypoxanthine + 5-phospho-alpha-D-ribose 1-diphosphate [RHEA:17973]
  GMP + diphosphate = guanine + 5-phospho-alpha-D-ribose 1-diphosphate [RHEA:25424]
